Protein modification > phosphorylation > protein serine/threonine phosphatase superfamily > PPP Fe-Zn-dependent phosphatase families > PP2A-class  phosphatase complexes
Elaeis guineensis, MapMan bin assignment (PLAZA 5.0)

Identifier: 18.4.25.1.2
Parent bin: Protein modification > phosphorylation > protein serine/threonine phosphatase superfamily > PPP Fe-Zn-dependent phosphatase families
Child terms with annotated genes: Protein modification > phosphorylation > protein serine/threonine phosphatase superfamily > PPP Fe-Zn-dependent phosphatase families > PP2A-class  phosphatase complexes > scaffold component A (2); Protein modification > phosphorylation > protein serine/threonine phosphatase superfamily > PPP Fe-Zn-dependent phosphatase families > PP2A-class  phosphatase complexes > regulatory component B (5); Protein modification > phosphorylation > protein serine/threonine phosphatase superfamily > PPP Fe-Zn-dependent phosphatase families > PP2A-class  phosphatase complexes > regulatory component B2 (5); Protein modification > phosphorylation > protein serine/threonine phosphatase superfamily > PPP Fe-Zn-dependent phosphatase families > PP2A-class  phosphatase complexes > catalytic component C (4)

Protein modification > phosphorylation > protein serine/threonine phosphatase superfamily > PPP Fe-Zn-dependent phosphatase families > PP2A-class  phosphatase complexes > scaffold component A (2):
p5.00_sc00019_p0037 p5.00_sc00044_p0145

Protein modification > phosphorylation > protein serine/threonine phosphatase superfamily > PPP Fe-Zn-dependent phosphatase families > PP2A-class  phosphatase complexes > regulatory component B (5):
p5.00_sc00001_p0097, p5.00_sc00039_p0161, p5.00_sc00116_p0032, p5.00_sc00166_p0060, p5.00_sc00367_p0010

Protein modification > phosphorylation > protein serine/threonine phosphatase superfamily > PPP Fe-Zn-dependent phosphatase families > PP2A-class  phosphatase complexes > regulatory component B2 (5):
p5.00_sc00009_p0005, p5.00_sc00071_p0077, p5.00_sc00076_p0044, p5.00_sc00284_p0013, p5.00_sc00356_p0010

Protein modification > phosphorylation > protein serine/threonine phosphatase superfamily > PPP Fe-Zn-dependent phosphatase families > PP2A-class  phosphatase complexes > catalytic component C (4):
- p5.00_sc00001_p0021
- p5.00_sc00027_p0148
- p5.00_sc00028_p0037
- p5.00_sc00136_p0051
